Lanosterol biosynthesis in Pangasianodon hypophthalmus

Class: Terpene metabolism. Proteins placed by automatic annotation (unreviewed entries).

Sub-pathway: lanosterol from farnesyl diphosphate
Step 2 of 3: squalene monooxygenase (EC 1.14.14.17). Genes: PHYPO_G00126300 (A0A5N5KRH3)
  squalene + reduced [NADPH--hemoprotein reductase] + O2 = (S)-2,3-epoxysqualene + oxidized [NADPH--hemoprotein reductase] + H2O + H(+) [RHEA:25282]
